One subsystem of Gut microbiome atlas model msp_0456, a genome-scale metabolic model of unclassified Gemmiger (metagenomic species pangenome msp_0456): 22 reactions.
The model file names no subsystems; reactions are grouped by the subsystem or pathway that their identifiers have in BiGG, VMH, KEGG or MetaCyc, so a group may be only a fragment of its pathway.

1. ATP:oxaloacetate carboxy-lyase (transphosphorylating), EC 4.1.1.49
   ATP + Oxaloacetate + H+ => ADP + CO2 + Phosphoenolpyruvate  (cytosol)

2. ATP:pyruvate O2-phosphotransferase, EC 2.7.1.40
   ADP + Phosphoenolpyruvate => ATP + Pyruvate  (cytosol)

3. pyruvate:thiamin diphosphate acetaldehydetransferase, EC 1.2.4.1, 2.2.1.6, 4.1.1.1
   Pyruvate + TPP + H+ => CO2 + 2-Hydroxyethyl-ThPP  (cytosol)

4. pyruvate:ferredoxin 2-oxidoreductase (CoA-acetylating), EC 1.2.7.1
   CoA + Pyruvate + 2 Oxidizedferredoxin => CO2 + Acetyl-CoA + 2 H+ + 2 Reducedferredoxin  (cytosol)

5. 2-Phospho-D-glycerate hydro-lyase, EC 4.2.1.11
   2-Phospho-D-glycerate <=> H2O + Phosphoenolpyruvate  (cytosol)

6. Ethanol:NADP+ oxidoreductase, EC 1.1.1.2, 1.1.1.71
   NADP + Ethanol <=> NADPH + H+ + Acetaldehyde  (cytosol)

7. Acetaldehyde:NAD+ oxidoreductase, EC 1.2.1.3, 1.2.1.5
   H2O + NAD + Acetaldehyde => NADH + Acetate + 2 H+  (cytosol)

8. Ethanol:NAD+ oxidoreductase, EC 1.1.1.1, 1.1.1.71
   NAD + Ethanol <=> NADH + H+ + Acetaldehyde  (cytosol)

9. alpha-D-Glucose 1-phosphate 1,6-phosphomutase, EC 5.4.2.2, 5.4.2.5
   Glucose-1-phosphate <=> D-glucose-6-phosphate  (cytosol)

10. alpha-D-Glucose 6-phosphate ketol-isomerase, EC 5.1.3.15, 5.3.1.9
   D-glucose-6-phosphate <=> beta-D-Glucose 6-phosphate  (cytosol)

11. beta-D-Glucose 6-phosphate ketol-isomerase, EC 5.3.1.9
   beta-D-Glucose 6-phosphate <=> D-fructose-6-phosphate  (cytosol)

12. D-Glyceraldehyde-3-phosphate ketol-isomerase, EC 5.3.1.1
   Glyceraldehyde3-phosphate <=> Glycerone-phosphate  (cytosol)

13. D-Glyceraldehyde-3-phosphate:NAD+ oxidoreductase(phosphorylating), EC 1.2.1.12, 1.2.1.13, 1.2.1.59
   NAD + Phosphate + Glyceraldehyde3-phosphate <=> NADH + 1,3-Bisphospho-D-glycerate  (cytosol)

14. ATP:3-phospho-D-glycerate 1-phosphotransferase, EC 2.7.2.3
   ADP + 1,3-Bisphospho-D-glycerate => ATP + H+ + 3-Phosphoglycerate  (cytosol)

15. 2-Phospho-D-glycerate 2,3-phosphomutase, EC 5.4.2.1, 5.4.2.4
   2-Phospho-D-glycerate <=> 3-Phosphoglycerate  (cytosol)

16. alpha-D-Glucose 1-epimerase, EC 5.1.3.3
   D-Glucose <=> beta-D-Glucose  (cytosol)

17. ATP:D-glucose 6-phosphotransferase, EC 2.7.1.1, 2.7.1.2
   ATP + beta-D-Glucose => ADP + beta-D-Glucose 6-phosphate  (cytosol)

18. Protein-N(pai)-phosphohistidine:sugar N(pai)-phosphotransferase, EC 2.7.1.69
   D-Glucose + H+ + Protein N-pros-phosphohistidine => D-glucose-6-phosphate + Protein histidine  (cytosol)

19. Protein-N(pai)-phosphohistidine:sugar N(pai)-phosphotransferase, EC 2.7.1.69
   H+ + Salicin + Protein N-pros-phosphohistidine => Salicin-6P + Protein histidine  (cytosol)

20. Salicin 6-phosphate glucohydrolase, EC 3.2.1.86
   H2O + Salicin-6P => beta-D-Glucose 6-phosphate + Saligenin  (cytosol)

21. Protein-N(pai)-phosphohistidine:sugar N(pai)-phosphotransferase, EC 2.7.1.69
   H+ + Ursin + Protein N-pros-phosphohistidine => Arbutin-6P + Protein histidine  (cytosol)

22. Arbutin 6-phosphate glucohydrolase, EC 3.2.1.86
   H2O + Arbutin-6P => Quinol + beta-D-Glucose 6-phosphate  (cytosol)

Subsystem: Glycolysis / Gluconeogenesis